CTP biosynthesis via de novo pathway in Geomicrobium halophilum

Class: Pyrimidine metabolism. Proteins placed by automatic annotation (unreviewed entries).

Sub-pathway: UDP from UMP (UMPK route)
Step 1 of 1: UMP kinase (EC 2.7.4.22). Genes: pyrH (HNR44_001229, A0A841PKH2)
  UMP + ATP = UDP + ADP [RHEA:24400]

Sub-pathway: CTP from UDP
Step 2 of 2: CTP synthase (glutamine hydrolyzing) (EC 6.3.4.2). Genes: pyrG (HNR44_002472, A0A841PP13)
  UTP + L-glutamine + ATP + H2O = CTP + L-glutamate + ADP + phosphate + 2 H(+) [RHEA:26426]
  UTP + NH4(+) + ATP = CTP + ADP + phosphate + 2 H(+) [RHEA:16597]
  L-glutamine + H2O = L-glutamate + NH4(+) [RHEA:15889]
